# Base excision repair - Cyanistes caeruleus (blue tit)
KEGG pathway ccae03410
Organism: Cyanistes caeruleus (blue tit) (Eukaryotes > Animals > Birds > Passeriformes)
Projected from a reference pathway through KEGG orthologs, so not all of it need apply to this organism.
Class: Genetic Information Processing > Replication and repair

Genes
NTHL1 (111936185): endonuclease III-like protein 1 isoform X1 [K10773; EC 3.2.2.-, 4.2.99.18]
NEIL1 (111934267): endonuclease 8-like 1 [K10567; EC 3.2.2.-, 4.2.99.18]
NEIL2 (111927373): endonuclease 8-like 2 [K10568; EC 3.2.2.-, 4.2.99.18]
NEIL3 (111927938): endonuclease 8-like 3 isoform X1 [K10569; EC 3.2.2.-, 4.2.99.18]
UNG (111936446): uracil-DNA glycosylase [K03648; EC 3.2.2.27]
MUTYH (111933118): adenine DNA glycosylase [K03575; EC 3.2.2.31]
MPG (111935908): DNA-3-methyladenine glycosylase [K03652; EC 3.2.2.21]
MBD4 (111935273): methyl-CpG-binding domain protein 4 [K10801; EC 3.2.2.-]
TDG (111935992): G/T mismatch-specific thymine DNA glycosylase isoform X1 [K20813; EC 3.2.2.29]
TDP1 (111929903): tyrosyl-DNA phosphodiesterase 1 [K10862; EC 3.1.4.-]
POLB (111938869): DNA polymerase beta [K02330; EC 2.7.7.7, 4.2.99.-]
POLL (111931253): DNA polymerase lambda isoform X1 [K03512; EC 2.7.7.7, 4.2.99.-]
HMGB1 (111923099): high mobility group protein B1 [K10802]
PARP1 (111926273): poly [ADP-ribose] polymerase 1 [K24070; EC 2.4.2.30]
PARP3 (111935145): poly [ADP-ribose] polymerase 3 isoform X1 [K10798; EC 2.4.2.-]
PARG (111931433): poly(ADP-ribose) glycohydrolase [K07759; EC 3.2.1.143]
ADPRS (111938996): poly(ADP-ribose) glycohydrolase ARH3 [K11687; EC 3.2.1.143]
APTX (111941318): aprataxin [K10863; EC 3.6.1.70, 3.6.1.71, 3.6.1.72]
POLG (111945491): DNA polymerase subunit gamma-1 [K02332; EC 2.7.7.7]
POLG2 (111937417): DNA polymerase subunit gamma-2, mitochondrial [K02333]
LIG3 (111937714): DNA ligase 3 isoform X1 [K10776; EC 6.5.1.1]
POLD2 (111938785): DNA polymerase delta subunit 2 [K02328]
POLD3 (111942493): DNA polymerase delta subunit 3 isoform X1 [K03504]
POLE (111936695): DNA polymerase epsilon catalytic subunit A isoform X1 [K02324; EC 2.7.7.7]
POLE2 (111929632): DNA polymerase epsilon subunit 2 isoform X1 [K02325; EC 2.7.7.7]
POLE3 (111936908): DNA polymerase epsilon subunit 3 [K02326; EC 2.7.7.7]
POLE4 (111940209): DNA polymerase epsilon subunit 4 [K03506; EC 2.7.7.7]
PCNA (111945849): proliferating cell nuclear antigen [K04802]
RFC1 (111928095): LOW QUALITY PROTEIN: replication factor C subunit 1 [K10754]
RFC4 (111933381): replication factor C subunit 4 isoform X1 [K10755]
RFC2 (111937664): replication factor C subunit 2 [K10755]
RFC3 (111922921): replication factor C subunit 3 [K10756]
RFC5 (111942641): replication factor C subunit 5 [K10756]
FEN1 (111945473): flap endonuclease 1 [K04799; EC 3.1.-.-]
